Clusters of the STRING functional association network
Organism: Bombyx mori

Peptidyl-diphthamide metabolic process, and Proton-transporting V-type ATPase complex assembly: H9J0J0_BOMMO, H9J638_BOMMO, H9J820_BOMMO, H9JKU9_BOMMO, H9JUD5_BOMMO, H9JVD1_BOMMO
Mixed, incl. cGMP biosynthetic process, and Structural constituent of cuticle: BmorCPR9, H9JFF4_BOMMO, H9JU85_BOMMO, H9JUV8_BOMMO, H9JUV9_BOMMO
Sphingolipid metabolism, and Glycerolipid metabolism: H9ISS4_BOMMO, H9IUA7_BOMMO, H9IUZ5_BOMMO, H9IV58_BOMMO, H9IW76_BOMMO, H9IX67_BOMMO, H9IXI9_BOMMO, H9IZI5_BOMMO, H9IZW1_BOMMO, H9J066_BOMMO, H9J1Y0_BOMMO, H9J209_BOMMO, H9J380_BOMMO, H9J381_BOMMO, H9J382_BOMMO, H9J3W6_BOMMO, H9J3W7_BOMMO, H9J3Z0_BOMMO, H9J5A2_BOMMO, H9J6N7_BOMMO, H9J831_BOMMO, H9J8K3_BOMMO, H9J8K4_BOMMO, H9J8M6_BOMMO, Gal, H9JD87_BOMMO, H9JEV2_BOMMO, Ae49, UGT50A1, H9JGT4_BOMMO, H9JI13_BOMMO, H9JJI5_BOMMO, H9JLR3_BOMMO, H9JNR9_BOMMO, H9JNS0_BOMMO, H9JPN6_BOMMO, H9JQ16_BOMMO, H9JR07_BOMMO, H9JSN7_BOMMO, Ae40, Ae41, H9JTE9_BOMMO, H9JUB6_BOMMO, H9JUB7_BOMMO, H9JVJ0_BOMMO, H9JXD2_BOMMO
Glycerolipid metabolism: H9ISS4_BOMMO, H9IUA7_BOMMO, H9IW76_BOMMO, H9IX67_BOMMO, H9IXI9_BOMMO, H9IZI5_BOMMO, H9IZW1_BOMMO, H9J066_BOMMO, H9J1Y0_BOMMO, H9J380_BOMMO, H9J381_BOMMO, H9J382_BOMMO, H9J3W6_BOMMO, H9J3W7_BOMMO, H9J3Z0_BOMMO, H9J6N7_BOMMO, H9J831_BOMMO, H9JEV2_BOMMO, Ae49, H9JGT4_BOMMO, H9JI13_BOMMO, Ae40, Ae41, H9JVJ0_BOMMO, H9JXD2_BOMMO
Glycerolipid metabolism: H9ISS4_BOMMO, H9IW76_BOMMO, H9IX67_BOMMO, H9IXI9_BOMMO, H9IZI5_BOMMO, H9J066_BOMMO, H9J380_BOMMO, H9J381_BOMMO, H9J382_BOMMO, H9J3W6_BOMMO, H9J3W7_BOMMO, H9J3Z0_BOMMO, H9J6N7_BOMMO, H9JEV2_BOMMO, Ae49, H9JGT4_BOMMO, Ae40, Ae41, H9JVJ0_BOMMO, H9JXD2_BOMMO
Glycerolipid metabolism: H9ISS4_BOMMO, H9IW76_BOMMO, H9IX67_BOMMO, H9IXI9_BOMMO, H9IZI5_BOMMO, H9J066_BOMMO, H9J380_BOMMO, H9J381_BOMMO, H9J382_BOMMO, H9J3W7_BOMMO, H9J6N7_BOMMO, H9JEV2_BOMMO, H9JGT4_BOMMO, H9JVJ0_BOMMO, H9JXD2_BOMMO
Acid phosphatase homologues, and Acyl chain remodeling of DAG and TAG: H9ISS4_BOMMO, H9IX67_BOMMO, H9IXI9_BOMMO, H9IZI5_BOMMO, H9J380_BOMMO, H9J381_BOMMO, H9J382_BOMMO, H9JEV2_BOMMO, H9JGT4_BOMMO, H9JVJ0_BOMMO
Acid phosphatase homologues, and Diacylglycerol acyltransferase: H9IX67_BOMMO, H9J381_BOMMO, H9J382_BOMMO, H9JEV2_BOMMO, H9JVJ0_BOMMO
Sphingolipid metabolism: H9IUZ5_BOMMO, H9IV58_BOMMO, H9J209_BOMMO, H9J5A2_BOMMO, H9J8K3_BOMMO, H9J8K4_BOMMO, H9J8M6_BOMMO, Gal, H9JD87_BOMMO, UGT50A1, H9JJI5_BOMMO, H9JLR3_BOMMO, H9JNR9_BOMMO, H9JNS0_BOMMO, H9JPN6_BOMMO, H9JQ16_BOMMO, H9JR07_BOMMO, H9JSN7_BOMMO, H9JTE9_BOMMO, H9JUB6_BOMMO, H9JUB7_BOMMO
Sphingolipid metabolism: H9IUZ5_BOMMO, H9IV58_BOMMO, H9J8M6_BOMMO, UGT50A1, H9JJI5_BOMMO, H9JLR3_BOMMO, H9JNS0_BOMMO, H9JQ16_BOMMO, H9JSN7_BOMMO, H9JTE9_BOMMO
Ceramide biosynthetic process: H9IUZ5_BOMMO, H9IV58_BOMMO, H9JJI5_BOMMO, H9JNS0_BOMMO, H9JTE9_BOMMO
C-palmitoyltransferase activity, and Sphingolipid delta-4 desaturase activity: H9J8K3_BOMMO, H9J8K4_BOMMO, H9JNR9_BOMMO, H9JPN6_BOMMO, H9JR07_BOMMO
Mixed, incl. Phosphate acyltransferases, and Synthesis of PG: H9IS62_BOMMO, H9IT46_BOMMO, H9IXJ0_BOMMO, H9IZF8_BOMMO, H9J1R9_BOMMO, H9J408_BOMMO, H9J5F5_BOMMO, H9J5J1_BOMMO, H9J6B5_BOMMO, H9J6L8_BOMMO, H9J752_BOMMO, H9J792_BOMMO, H9JBX3_BOMMO, H9JBY1_BOMMO, H9JCJ7_BOMMO, H9JDH7_BOMMO, AGPAT5, AGPAT3, H9JED3_BOMMO, H9JEV1_BOMMO, H9JFE2_BOMMO, H9JJA7_BOMMO, H9JJD9_BOMMO, H9JM43_BOMMO, H9JMS6_BOMMO, H9JNI7_BOMMO, H9JNT1_BOMMO, H9JPU3_BOMMO, H9JQ83_BOMMO, H9JQP0_BOMMO, G3pdh-1, H9JSS7_BOMMO, H9JT32_BOMMO, H9JT33_BOMMO, H9JTU8_BOMMO, H9JUD2_BOMMO, H9JVI9_BOMMO, H9JX52_BOMMO, slmo
Mixed, incl. Phosphate acyltransferases, and Synthesis of PG: H9IT46_BOMMO, H9J1R9_BOMMO, H9J5F5_BOMMO, H9J5J1_BOMMO, H9J6B5_BOMMO, H9J6L8_BOMMO, H9J792_BOMMO, H9JBY1_BOMMO, H9JCJ7_BOMMO, H9JDH7_BOMMO, AGPAT5, AGPAT3, H9JED3_BOMMO, H9JFE2_BOMMO, H9JJA7_BOMMO, H9JMS6_BOMMO, H9JNI7_BOMMO, H9JNT1_BOMMO, H9JPU3_BOMMO, G3pdh-1, H9JSS7_BOMMO, H9JT32_BOMMO, H9JT33_BOMMO, H9JUD2_BOMMO, slmo
Phosphate acyltransferases, and Positive regulation of lipid biosynthetic process: H9IT46_BOMMO, H9J6B5_BOMMO, H9J6L8_BOMMO, H9JCJ7_BOMMO, AGPAT5, AGPAT3, H9JED3_BOMMO, H9JFE2_BOMMO, H9JJA7_BOMMO, H9JMS6_BOMMO, H9JNI7_BOMMO, G3pdh-1, H9JSS7_BOMMO, H9JT33_BOMMO
1-acylglycerol-3-phosphate O-acyltransferase activity, and glycerol-3-phosphate O-acyltransferase activity: H9IT46_BOMMO, H9JCJ7_BOMMO, AGPAT5, AGPAT3, H9JMS6_BOMMO
Acyltransferase C-terminus, and Cardiolipin biosynthetic process: H9J6L8_BOMMO, H9JFE2_BOMMO, H9JNI7_BOMMO, H9JSS7_BOMMO, H9JT33_BOMMO
Synthesis of PG, and Phospholipid metabolism: H9J5J1_BOMMO, H9JBY1_BOMMO, H9JDH7_BOMMO, H9JT32_BOMMO, H9JUD2_BOMMO
Mixed, incl. Depolymerisation of the Nuclear Lamina, and Phosphatidylinositol transfer protein: H9IS62_BOMMO, H9IXJ0_BOMMO, H9IZF8_BOMMO, H9J752_BOMMO, H9JEV1_BOMMO, H9JJD9_BOMMO, H9JM43_BOMMO, H9JQ83_BOMMO, H9JQP0_BOMMO, H9JTU8_BOMMO, H9JVI9_BOMMO, H9JX52_BOMMO
Depolymerisation of the Nuclear Lamina, and Phosphatidylinositol transfer protein: H9IZF8_BOMMO, H9J752_BOMMO, H9JJD9_BOMMO, H9JM43_BOMMO, H9JQP0_BOMMO, H9JTU8_BOMMO, H9JX52_BOMMO
Box H/ACA RNP complex, and Box H/ACA snoRNP assembly: H9IYH0_BOMMO, H9J2U6_BOMMO, H9J964_BOMMO, H9JDL5_BOMMO, H9JG86_BOMMO, Q1HPV4_BOMMO
Lipid droplet formation, and Acyl chain remodeling of DAG and TAG: H9IS62_BOMMO, H9IXJ0_BOMMO, H9JEV1_BOMMO, H9JQ83_BOMMO, H9JVI9_BOMMO
Ether lipid metabolism, and Phosphatidylethanolamine biosynthetic process: H9IS42_BOMMO, H9IU95_BOMMO, H9IUB0_BOMMO, H9IUB6_BOMMO, H9IUZ3_BOMMO, H9IVD9_BOMMO, H9IWY3_BOMMO, CYP303A1, H9IZ56_BOMMO, H9J0E8_BOMMO, H9J1H5_BOMMO, H9J2N4_BOMMO, H9J2T1_BOMMO, H9J4J8_BOMMO, H9J4L2_BOMMO, H9J7L1_BOMMO, H9J7Q3_BOMMO, H9J8T4_BOMMO, H9JAT4_BOMMO, H9JHM4_BOMMO, H9JJY6_BOMMO, H9JJY7_BOMMO, H9JLC6_BOMMO, H9JN86_BOMMO, H9JNG8_BOMMO, H9JPB0_BOMMO, H9JQK7_BOMMO, H9JQZ5_BOMMO, H9JSD3_BOMMO, H9JTP8_BOMMO, H9JTP9_BOMMO, H9JTQ0_BOMMO, H9JTR3_BOMMO, H9JTR4_BOMMO, H9JTR6_BOMMO, H9JTR7_BOMMO, H9JTZ4_BOMMO, H9JU73_BOMMO, H9JYD7_BOMMO
Ether lipid metabolism, and Lecithin:cholesterol acyltransferase: H9IS42_BOMMO, H9IU95_BOMMO, H9IUB6_BOMMO, H9IWY3_BOMMO, CYP303A1, H9IZ56_BOMMO, H9J0E8_BOMMO, H9J2N4_BOMMO, H9J2T1_BOMMO, H9J4J8_BOMMO, H9J4L2_BOMMO, H9J7L1_BOMMO, H9J7Q3_BOMMO, H9JHM4_BOMMO, H9JN86_BOMMO, H9JNG8_BOMMO, H9JQZ5_BOMMO, H9JTP8_BOMMO, H9JTP9_BOMMO, H9JTQ0_BOMMO, H9JTR4_BOMMO, H9JTR6_BOMMO, H9JTZ4_BOMMO, H9JYD7_BOMMO
Ether lipid metabolism, and Lecithin:cholesterol acyltransferase: H9IS42_BOMMO, H9IU95_BOMMO, H9IUB6_BOMMO, H9IWY3_BOMMO, H9IZ56_BOMMO, H9J2N4_BOMMO, H9J2T1_BOMMO, H9J4J8_BOMMO, H9J4L2_BOMMO, H9J7Q3_BOMMO, H9JHM4_BOMMO, H9JNG8_BOMMO, H9JQZ5_BOMMO, H9JTP9_BOMMO, H9JTQ0_BOMMO, H9JTZ4_BOMMO, H9JYD7_BOMMO
Ether lipid metabolism, and Glycine, serine and threonine metabolism: H9IS42_BOMMO, H9IUB6_BOMMO, H9IWY3_BOMMO, H9J4J8_BOMMO, H9J4L2_BOMMO, H9J7Q3_BOMMO, H9JHM4_BOMMO, H9JNG8_BOMMO, H9JTZ4_BOMMO, H9JYD7_BOMMO
Phospholipase D. Active site motifs., and Phosphonate and phosphinate metabolism: H9IUB6_BOMMO, H9IWY3_BOMMO, H9J4J8_BOMMO, H9J4L2_BOMMO, H9JNG8_BOMMO
Mixed, incl. Lecithin:cholesterol acyltransferase, and Calcium-independent phospholipase A2 activity: H9IU95_BOMMO, H9IZ56_BOMMO, H9J2N4_BOMMO, H9J2T1_BOMMO, H9JQZ5_BOMMO
CDP-choline pathway, and Phosphatidylcholine transporter activity: H9IUZ3_BOMMO, H9IVD9_BOMMO, H9J1H5_BOMMO, H9J8T4_BOMMO, H9JJY6_BOMMO, H9JJY7_BOMMO, H9JLC6_BOMMO, H9JPB0_BOMMO, H9JQK7_BOMMO, H9JSD3_BOMMO
CDP-choline pathway: H9IUZ3_BOMMO, H9IVD9_BOMMO, H9J1H5_BOMMO, H9JPB0_BOMMO, H9JQK7_BOMMO
Phosphatidylinositol signaling system, and Synthesis of PIPs at the Golgi membrane: PI3K, H9ISG2_BOMMO, H9IT23_BOMMO, PLCg, H9IVI8_BOMMO, H9IVN1_BOMMO, H9J086_BOMMO, H9J1B2_BOMMO, H9J1I9_BOMMO, H9J1V3_BOMMO, H9J3P7_BOMMO, H9J4A7_BOMMO, PLCb1, H9J7Y7_BOMMO, H9J949_BOMMO, H9JBG6_BOMMO, H9JBU8_BOMMO, H9JCI7_BOMMO, H9JCP5_BOMMO, H9JCW5_BOMMO, H9JE23_BOMMO, H9JEA0_BOMMO, H9JEM7_BOMMO, H9JEN8_BOMMO, H9JEN9_BOMMO, PLCb4, H9JG04_BOMMO, H9JG37_BOMMO, H9JGG5_BOMMO, H9JGG6_BOMMO, H9JHI7_BOMMO, H9JHS3_BOMMO, H9JI76_BOMMO, H9JID8_BOMMO, H9JIE8_BOMMO, H9JJA3_BOMMO, H9JJR6_BOMMO, H9JM50_BOMMO, H9JM51_BOMMO, H9JMT3_BOMMO, H9JPZ7_BOMMO, H9JPZ8_BOMMO, H9JQ75_BOMMO, H9JTG6_BOMMO, H9JTG8_BOMMO, H9JUN7_BOMMO, H9JVN4_BOMMO, H9JVT6_BOMMO, H9JW53_BOMMO, H9JX19_BOMMO, H9JXB7_BOMMO, H9JXB8_BOMMO, H9JXR9_BOMMO, M4B149_BOMMO
Phosphatidylinositol signaling system, and Synthesis of PIPs at the late endosome membrane: PI3K, H9ISG2_BOMMO, H9IT23_BOMMO, PLCg, H9IVI8_BOMMO, H9J086_BOMMO, H9J1B2_BOMMO, H9J1I9_BOMMO, H9J3P7_BOMMO, H9J4A7_BOMMO, PLCb1, H9J7Y7_BOMMO, H9J949_BOMMO, H9JBU8_BOMMO, H9JCI7_BOMMO, H9JCP5_BOMMO, H9JCW5_BOMMO, H9JE23_BOMMO, H9JEA0_BOMMO, H9JEN9_BOMMO, PLCb4, H9JG04_BOMMO, H9JG37_BOMMO, H9JGG5_BOMMO, H9JHS3_BOMMO, H9JI76_BOMMO, H9JID8_BOMMO, H9JIE8_BOMMO, H9JJA3_BOMMO, H9JJR6_BOMMO, H9JM50_BOMMO, H9JM51_BOMMO, H9JMT3_BOMMO, H9JPZ7_BOMMO, H9JPZ8_BOMMO, H9JQ75_BOMMO, H9JTG6_BOMMO, H9JUN7_BOMMO, H9JVN4_BOMMO, H9JX19_BOMMO, M4B149_BOMMO
Inositol phosphate metabolism, and Diacylglycerol kinase accessory domain (presumed): PI3K, H9IT23_BOMMO, PLCg, H9IVI8_BOMMO, H9J086_BOMMO, H9J1B2_BOMMO, H9J1I9_BOMMO, PLCb1, H9J949_BOMMO, H9JBU8_BOMMO, H9JCI7_BOMMO, H9JCP5_BOMMO, H9JCW5_BOMMO, H9JE23_BOMMO, H9JEN9_BOMMO, PLCb4, H9JG04_BOMMO, H9JG37_BOMMO, H9JGG5_BOMMO, H9JHS3_BOMMO, H9JID8_BOMMO, H9JIE8_BOMMO, H9JJA3_BOMMO, H9JJR6_BOMMO, H9JM51_BOMMO, H9JMT3_BOMMO, H9JQ75_BOMMO, H9JTG6_BOMMO, H9JVN4_BOMMO
Phosphatidylinositol signaling system: PI3K, PLCg, H9IVI8_BOMMO, H9J086_BOMMO, H9J1B2_BOMMO, PLCb1, H9J949_BOMMO, H9JCI7_BOMMO, H9JCP5_BOMMO, H9JE23_BOMMO, H9JEN9_BOMMO, PLCb4, H9JGG5_BOMMO, H9JHS3_BOMMO, H9JJA3_BOMMO, H9JJR6_BOMMO, H9JM51_BOMMO, H9JMT3_BOMMO, H9JTG6_BOMMO, H9JVN4_BOMMO
Inositol phosphate metabolism: PI3K, PLCg, H9IVI8_BOMMO, H9J086_BOMMO, H9J949_BOMMO, H9JCP5_BOMMO, H9JE23_BOMMO, H9JEN9_BOMMO, H9JGG5_BOMMO, H9JHS3_BOMMO, H9JJA3_BOMMO, H9JJR6_BOMMO, H9JM51_BOMMO, H9JMT3_BOMMO, H9JTG6_BOMMO
Inositol polyphosphate phosphatase, catalytic domain homologues, and 1-phosphatidylinositol 4-kinase activity: H9IVI8_BOMMO, H9J949_BOMMO, H9JCP5_BOMMO, H9JE23_BOMMO, H9JEN9_BOMMO, H9JGG5_BOMMO, H9JM51_BOMMO, H9JTG6_BOMMO
Phosphatidylinositol 3-kinase complex, class I, and Phospholipase C activity: PI3K, PLCg, H9J086_BOMMO, H9JHS3_BOMMO, H9JJA3_BOMMO
Phospholipase C, catalytic domain (part), and Diacylglycerol kinase accessory domain (presumed): H9J1B2_BOMMO, PLCb1, H9JCI7_BOMMO, PLCb4, H9JVN4_BOMMO
Inositol trisphosphate kinase activity, and Synthesis of IPs in the ER lumen: H9IT23_BOMMO, H9JBU8_BOMMO, H9JCW5_BOMMO, H9JG04_BOMMO, H9JG37_BOMMO
Synthesis of PIPs at the late endosome membrane, and Myotubularin protein: H9ISG2_BOMMO, H9J3P7_BOMMO, H9J4A7_BOMMO, H9J7Y7_BOMMO, H9JEA0_BOMMO, H9JI76_BOMMO, H9JM50_BOMMO, H9JPZ7_BOMMO, H9JPZ8_BOMMO, H9JUN7_BOMMO, H9JX19_BOMMO, M4B149_BOMMO
